Organism: Medicago truncatula
Source: MapMan bin assignment (PLAZA 5.0)

Genes assigned to this bin (2):
- Medtr3g436010
- Medtr7g057160

MapMan bin: External stimuli response > light > UV-B light > transcriptional regulator (HY5)
Identifier: 26.1.3.2
Parent bin: External stimuli response > light > UV-B light
